Organism: Bilophila wadsworthia 3_1_6. Proteins placed by automatic annotation (unreviewed entries).

Sub-pathway: (R)-pantoate from 3-methyl-2-oxobutanoate
Step 1 of 2: 3-methyl-2-oxobutanoate hydroxymethyltransferase (EC 2.1.2.11). Genes: panB (HMPREF0179_03475, E5YBA2)
  (6R)-5,10-methylene-5,6,7,8-tetrahydrofolate + 3-methyl-2-oxobutanoate + H2O = 2-dehydropantoate + (6S)-5,6,7,8-tetrahydrofolate [RHEA:11824]

Sub-pathway: (R)-pantothenate from (R)-pantoate and beta-alanine
Step 1 of 1: pantoate--beta-alanine ligase (AMP-forming) (EC 6.3.2.1). Genes: panC (HMPREF0179_03476, E5YBA3)
  (R)-pantoate + beta-alanine + ATP = (R)-pantothenate + AMP + diphosphate + H(+) [RHEA:10912]

Pathway: (R)-pantothenate biosynthesis (cofactor biosynthesis) in Bilophila wadsworthia 3_1_6.
